Organism: Zea mays HP301
Source: MaizeGDB_E2P2_HP301 E2P2 pathway table (computationally predicted pathway/genome database)

Steps:
1. UDP-α-D-glucose + scopoletin => H+ + scopolin + UDP (EC 2.4.1.128)
   enzyme: scopoletin glucosyltransferase, encoded by Zm00027ab057370, Zm00027ab161010, Zm00027ab357790, Zm00027ab405520

Genes (4): Zm00027ab057370, Zm00027ab161010, Zm00027ab357790, Zm00027ab405520

This is the pathway scopolin biosynthesis

Identifier: PWY4FS-10
Pathway class: Coumarins Biosynthesis
Evidence in the reference record: computational

Summary (from the reference record of this pathway):
Glycosylation of plant secondary metabolites helps them in their stabilization, solubilization or transport [PMID 11469580]. Scopolin is a glucosylated derivative of scopoletin, a well known coumarin with antimicrobial properties. In tobacco, scopolin accumulates in large amounts during the hypersensitive response (HR) to tobacco mosaic virus (TMV). Over-expression of a scopoletin glucosyltransferase, the enzyme involved in the 7-O-glucosylation of scopoletin, in tobacco caused early development of lesions during the hypersensitive response to TMV [PMID 15159640]. A similar study with transgenic tobacco plants over-expressing scopoletin glucosyltransferase showed enhanced resistance against infection with potato virus Y (PVY) [PMID 15509841].
